One subsystem of Flavobacterium_frigidarium_S12_bc09__testmultiplegenomes.RAST.fbamodel (TheMEMOLab/SalmonMicrobialGenomeAtlas_SMGA), a genome-scale metabolic model of Flavobacterium frigidarium: 12 reactions and 11 genes.
The model file names no subsystems; reactions are grouped by the subsystem or pathway that their identifiers have in BiGG, VMH, KEGG or MetaCyc, so a group may be only a fragment of its pathway.

1. acetyl CoA 3 methyl 2 oxobutanoate C acetyltransferase thioester hydrolysing carboxymethyl forming, EC 2.3.3.13, 4.1.3.12
   H2O + Acetyl-CoA + 3-Methyl-2-oxobutanoate → CoA + H+ + 2-Isopropylmalate  (cytosol_0)
   Genes: Flavobacterium_frigidarium_S12_bc09__testmultiplegenomes.RAST.CDS.1473

2. 2-Isopropylmalate hydro-lyase, EC 4.2.1.33
   2-Isopropylmalate ⇌ H2O + 2-Isopropylmaleate  (cytosol_0)
   Genes: Flavobacterium_frigidarium_S12_bc09__testmultiplegenomes.RAST.CDS.3021 or (Flavobacterium_frigidarium_S12_bc09__testmultiplegenomes.RAST.CDS.3019 and Flavobacterium_frigidarium_S12_bc09__testmultiplegenomes.RAST.CDS.3021) or Flavobacterium_frigidarium_S12_bc09__testmultiplegenomes.RAST.CDS.3019

3. 3-Isopropylmalate hydro-lyase, EC 4.2.1.33
   3-Isopropylmalate ⇌ H2O + 2-Isopropylmaleate  (cytosol_0)
   Genes: Flavobacterium_frigidarium_S12_bc09__testmultiplegenomes.RAST.CDS.3021 or (Flavobacterium_frigidarium_S12_bc09__testmultiplegenomes.RAST.CDS.3019 and Flavobacterium_frigidarium_S12_bc09__testmultiplegenomes.RAST.CDS.3021) or Flavobacterium_frigidarium_S12_bc09__testmultiplegenomes.RAST.CDS.3019

4. 2 3 Dihydroxy 3 methylpentanoate NADP plus oxidoreductase isomerizing, EC 1.1.1.86
   NADP + 2,3-Dihydroxy-3-methylvalerate ⇌ NADPH + H+ + (R)-3-Hydroxy-3-methyl-2-oxopentanoate  (cytosol_0)
   Genes: Flavobacterium_frigidarium_S12_bc09__testmultiplegenomes.RAST.CDS.1478

5. 3-Isopropylmalate:NAD+ oxidoreductase, EC 1.1.1.85
   NAD + 3-Isopropylmalate ⇌ NADH + H+ + 2-isopropyl-3-oxosuccinate  (cytosol_0)
   Genes: Flavobacterium_frigidarium_S12_bc09__testmultiplegenomes.RAST.CDS.1474 or Flavobacterium_frigidarium_S12_bc09__testmultiplegenomes.RAST.CDS.3025

6. 2-Oxo-4-methyl-3-carboxypentanoate decarboxylation
   H+ + 2-isopropyl-3-oxosuccinate → CO2 + 4MOP  (cytosol_0)
   Genes: unknown gene

7. L-Isoleucine:NAD+ oxidoreductase(deaminating), EC 1.4.1.9
   H2O + NAD + L-Isoleucine ⇌ NADH + NH3 + H+ + 3MOP  (cytosol_0)
   Genes: Flavobacterium_frigidarium_S12_bc09__testmultiplegenomes.RAST.CDS.783

8. 2 3 Dihydroxy 3 methylpentanoate hydro lyase, EC 4.2.1.9
   2,3-Dihydroxy-3-methylvalerate → H2O + 3MOP  (cytosol_0)
   Genes: Flavobacterium_frigidarium_S12_bc09__testmultiplegenomes.RAST.CDS.1475

9. 2R 3S 3 methylmalate NAD plus oxidoreductase, EC 1.1.1.85
   NADH + CO2 + 2-Oxobutyrate ⇌ NAD + D-erythro-3-Methylmalate  (cytosol_0)
   Genes: Flavobacterium_frigidarium_S12_bc09__testmultiplegenomes.RAST.CDS.3025 or Flavobacterium_frigidarium_S12_bc09__testmultiplegenomes.RAST.CDS.1474

10. 2 3 Dihydroxy 3 methylbutanoate NADP plus oxidoreductase isomerizing, EC 1.1.1.86
   NADP + 2,3-Dihydroxy-isovalerate ⇌ NADPH + H+ + 2-Oxo-3-hydroxyisovalerate  (cytosol_0)
   Genes: Flavobacterium_frigidarium_S12_bc09__testmultiplegenomes.RAST.CDS.1478

11. rxn05109, EC 2.3.1.182
   H2O + Pyruvate + Acetyl-CoA → CoA + H+ + D-Citramalate  (cytosol_0)
   Genes: Flavobacterium_frigidarium_S12_bc09__testmultiplegenomes.RAST.CDS.3024

12. pyruvate 2 oxobutanoate acetaldehydetransferase decarboxylating, EC 2.2.1.6
   Pyruvate + H+ + 2-Oxobutyrate → CO2 + 2-Aceto-2-hydroxybutanoate  (cytosol_0)
   Genes: Flavobacterium_frigidarium_S12_bc09__testmultiplegenomes.RAST.CDS.1476 or Flavobacterium_frigidarium_S12_bc09__testmultiplegenomes.RAST.CDS.1477

Subsystem: Valine, leucine and isoleucine biosynthesis